Organism: Beta vulgaris subsp. vulgaris
Source: MapMan bin assignment (MapMan store resource 534)

Genes assigned to this bin (6):
bv1_010580_mkge, bv2_031970_koma, bv3_049810_zzmi, bv4_084130_gpmo, bv5_121220_qwoq, bv7_157720_ukgp

MapMan bin: Vesicle trafficking > endocytic trafficking > ubiquitylated cargo adaptation > ubiquitin adaptor protein (TOL)
Identifier: 22.3.2.1
Parent bin: Vesicle trafficking > endocytic trafficking > ubiquitylated cargo adaptation
